# Alanine, aspartate and glutamate metabolism - Weeksella virosa
KEGG pathway wvi00250
Organism: Weeksella virosa (Prokaryotes > Bacteria > Bacteroidota > Weeksella)
The steps and any description are KEGG's general ones. This genome's genes are matched to them by orthology.
Class: Metabolism > Amino acid metabolism

[Reactions]
* Succinate semialdehyde => Succinate. Succinate semialdehyde + NAD+ + H2O <=> Succinate + NADH + H+ (R00713, EC 1.2.1.16). Catalysed by succinate-semialdehyde dehydrogenase / glutarate-semialdehyde dehydrogenase: Weevi_0451.
* Succinate semialdehyde => Succinate. Succinate semialdehyde + NADP+ + H2O <=> Succinate + NADPH + H+ (R00714, EC 1.2.1.16, 1.2.1.79). Catalysed by succinate-semialdehyde dehydrogenase / glutarate-semialdehyde dehydrogenase: Weevi_0451.
* L-Glutamate => L-Glutamine. ATP + L-Glutamate + Ammonia <=> ADP + Orthophosphate + L-Glutamine (R00253, EC 6.3.1.2). Catalysed by glutamine synthetase: Weevi_1214.
* L-Glutamine => Ammonia + L-Glutamate. L-Glutamine + H2O <=> L-Glutamate + Ammonia (R00256, EC 3.5.1.2, 6.3.5.5). Catalysed by glutaminase: Weevi_2101; carbamoyl-phosphate synthase large subunit: Weevi_0299; carbamoyl-phosphate synthase small subunit: Weevi_0300.
* L-Glutamine => Carbamoyl phosphate. 2 ATP + L-Glutamine + HCO3- + H2O <=> 2 ADP + Orthophosphate + L-Glutamate + Carbamoyl phosphate (R00575, EC 6.3.5.5). Catalysed by carbamoyl-phosphate synthase large subunit: Weevi_0299; carbamoyl-phosphate synthase small subunit: Weevi_0300.
* 2-Oxoglutaramate => 2-Oxoglutarate. 2-Oxoglutaramate + H2O <=> 2-Oxoglutarate + Ammonia (R00269, EC 3.5.1.3). Catalysed by omega-amidase: Weevi_1052.
* L-Glutamine => D-Glucosamine 6-phosphate. L-Glutamine + D-Fructose 6-phosphate <=> L-Glutamate + D-Glucosamine 6-phosphate (R00768, EC 2.6.1.16). Catalysed by glutamine---fructose-6-phosphate transaminase (isomerizing): Weevi_0979.
* L-Glutamine => 5-Phosphoribosylamine. 5-Phosphoribosylamine + Diphosphate + L-Glutamate <=> L-Glutamine + 5-Phospho-alpha-D-ribose 1-diphosphate + H2O (R01072, EC 2.4.2.14). Catalysed by amidophosphoribosyltransferase: Weevi_1618.
* (S)-1-Pyrroline-5-carboxylate <=> L-Glutamate. (S)-1-Pyrroline-5-carboxylate + NAD+ + 2 H2O <=> L-Glutamate + NADH + H+ (R00707, EC 1.2.1.88). Catalysed by 1-pyrroline-5-carboxylate dehydrogenase: Weevi_0733.
* (S)-1-Pyrroline-5-carboxylate <=> L-Glutamate. (S)-1-Pyrroline-5-carboxylate + NADP+ + 2 H2O <=> L-Glutamate + NADPH + H+ (R00708, EC 1.2.1.88). Catalysed by 1-pyrroline-5-carboxylate dehydrogenase: Weevi_0733.
* Pyruvate => L-Alanine. L-Alanine + NAD+ + H2O <=> Pyruvate + Ammonia + NADH + H+ (R00396, EC 1.4.1.1). Catalysed by alanine dehydrogenase: Weevi_0505.
* 2-Oxosuccinamate => Oxaloacetate. 2-Oxosuccinamate + H2O <=> Oxaloacetate + Ammonia (R00348, EC 3.5.1.3). Catalysed by omega-amidase: Weevi_1052.
* L-Aspartate <=> Oxaloacetate. L-Aspartate + 2-Oxoglutarate <=> Oxaloacetate + L-Glutamate (R00355, EC 2.6.1.1). Catalysed by aspartate aminotransferase: Weevi_1216, Weevi_1692.
* L-Aspartate => Oxaloacetate. L-Aspartate + H2O + Oxygen <=> Oxaloacetate + Ammonia + Hydrogen peroxide (R00357, EC 1.4.3.16). Catalysed by L-aspartate oxidase: Weevi_0889.
* L-Asparagine => L-Aspartate. L-Asparagine + H2O <=> L-Aspartate + Ammonia (R00485, EC 3.5.1.1). Catalysed by L-asparaginase: Weevi_0293.
* L-Aspartate => Fumarate. L-Aspartate <=> Fumarate + Ammonia (R00490, EC 4.3.1.1). Catalysed by aspartate ammonia-lyase: Weevi_1051.
* L-Aspartate => N6-(1,2-Dicarboxyethyl)-AMP. GTP + IMP + L-Aspartate <=> GDP + Orthophosphate + N6-(1,2-Dicarboxyethyl)-AMP (R01135, EC 6.3.4.4). Catalysed by adenylosuccinate synthase: Weevi_0025.
* N6-(1,2-Dicarboxyethyl)-AMP => Fumarate. N6-(1,2-Dicarboxyethyl)-AMP <=> Fumarate + AMP (R01083, EC 4.3.2.2). Catalysed by adenylosuccinate lyase: Weevi_0027.
* L-Aspartate => N-(L-Arginino)succinate. ATP + L-Citrulline + L-Aspartate <=> AMP + Diphosphate + N-(L-Arginino)succinate (R01954, EC 6.3.4.5). Catalysed by argininosuccinate synthase: Weevi_0303.

[Compounds on the reference map, across all species]
Ammonia; Pyruvate; L-Glutamate; 2-Oxoglutarate; Oxaloacetate; L-Alanine; Succinate; L-Aspartate; L-Glutamine; Fumarate; L-Asparagine; Citrate; Carbamoyl phosphate; Succinate semialdehyde; 4-Aminobutanoate; D-Glucosamine 6-phosphate; D-Aspartate; N-Carbamoyl-L-aspartate; 2-Oxoglutaramate; N-Acetyl-L-aspartate; 2-Oxosuccinamate; 5-Phosphoribosylamine; N-(L-Arginino)succinate; N6-(1,2-Dicarboxyethyl)-AMP; (S)-1-Pyrroline-5-carboxylate; N-Acetylaspartylglutamate; beta-Citryl-L-glutamate; N-Acetylaspartylglutamylglutamate

[Related pathways]
* Glycolysis / Gluconeogenesis; Citrate cycle (TCA cycle); Arginine biosynthesis; Purine metabolism; Pyrimidine metabolism; Glycine, serine and threonine metabolism; Monobactam biosynthesis; Lysine biosynthesis; Arginine and proline metabolism; Histidine metabolism; beta-Alanine metabolism; Cyanoamino acid metabolism; D-Amino acid metabolism; Glutathione metabolism; Amino sugar and nucleotide sugar metabolism; Pyruvate metabolism; Glyoxylate and dicarboxylate metabolism; Butanoate metabolism; C5-Branched dibasic acid metabolism; Nicotinate and nicotinamide metabolism; Pantothenate and CoA biosynthesis; Porphyrin metabolism; Nitrogen metabolism
